# Fatty acid elongation - Wallemia ichthyophaga
KEGG pathway wic00062
Organism: Wallemia ichthyophaga (Eukaryotes > Fungi > Basidiomycetes > Wallemiomycetes)
The steps and any description are KEGG's general ones. This genome's genes are matched to them by orthology.
Class: Metabolism > Lipid metabolism

## Reactions
3-Oxoacyl-CoA <=> (3S)-3-Hydroxyacyl-CoA. (3S)-3-Hydroxyacyl-CoA + NAD+ <=> 3-Oxoacyl-CoA + NADH + H+ (R01778, EC 1.1.1.35). Catalysed by 3-hydroxyacyl-CoA dehydrogenase: J056_002981.
trans-2,3-Dehydroacyl-CoA => Acyl-CoA. Acyl-CoA + NADP+ <=> trans-2,3-Dehydroacyl-CoA + NADPH + H+ (R07162, EC 1.3.1.38). Catalysed by mitochondrial enoyl-[acyl-carrier protein] reductase / trans-2-enoyl-CoA reductase: J056_001020.
3-Oxohexanoyl-CoA <=> (S)-Hydroxyhexanoyl-CoA. (S)-Hydroxyhexanoyl-CoA + NAD+ <=> 3-Oxohexanoyl-CoA + NADH + H+ (R04748, EC 1.1.1.35). Catalysed by 3-hydroxyacyl-CoA dehydrogenase: J056_002981.
trans-Hex-2-enoyl-CoA => Hexanoyl-CoA. trans-Hex-2-enoyl-CoA + NADPH + H+ <=> Hexanoyl-CoA + NADP+ (R06985, EC 1.3.1.38). Catalysed by mitochondrial enoyl-[acyl-carrier protein] reductase / trans-2-enoyl-CoA reductase: J056_001020.
3-Oxooctanoyl-CoA <=> (S)-3-Hydroxyoctanoyl-CoA. (S)-3-Hydroxyoctanoyl-CoA + NAD+ <=> 3-Oxooctanoyl-CoA + NADH + H+ (R04745, EC 1.1.1.35). Catalysed by 3-hydroxyacyl-CoA dehydrogenase: J056_002981.
trans-Oct-2-enoyl-CoA => Octanoyl-CoA. Octanoyl-CoA + NADP+ <=> trans-Oct-2-enoyl-CoA + NADPH + H+ (R03776, EC 1.3.1.38). Catalysed by mitochondrial enoyl-[acyl-carrier protein] reductase / trans-2-enoyl-CoA reductase: J056_001020.
3-Oxodecanoyl-CoA <=> (S)-Hydroxydecanoyl-CoA. (S)-Hydroxydecanoyl-CoA + NAD+ <=> 3-Oxodecanoyl-CoA + NADH + H+ (R04743, EC 1.1.1.35). Catalysed by 3-hydroxyacyl-CoA dehydrogenase: J056_002981.
trans-Dec-2-enoyl-CoA => Decanoyl-CoA. Decanoyl-CoA + NADP+ <=> trans-Dec-2-enoyl-CoA + NADPH + H+ (R04753, EC 1.3.1.38). Catalysed by mitochondrial enoyl-[acyl-carrier protein] reductase / trans-2-enoyl-CoA reductase: J056_001020.
3-Oxododecanoyl-CoA <=> (S)-3-Hydroxydodecanoyl-CoA. (S)-3-Hydroxydodecanoyl-CoA + NAD+ <=> 3-Oxododecanoyl-CoA + NADH + H+ (R04741, EC 1.1.1.35). Catalysed by 3-hydroxyacyl-CoA dehydrogenase: J056_002981.
2-trans-Dodecenoyl-CoA => Lauroyl-CoA. Lauroyl-CoA + NADP+ <=> 2-trans-Dodecenoyl-CoA + NADPH + H+ (R03856, EC 1.3.1.38). Catalysed by mitochondrial enoyl-[acyl-carrier protein] reductase / trans-2-enoyl-CoA reductase: J056_001020.
3-Oxotetradecanoyl-CoA <=> (S)-3-Hydroxytetradecanoyl-CoA. (S)-3-Hydroxytetradecanoyl-CoA + NAD+ <=> 3-Oxotetradecanoyl-CoA + NADH (R04739, EC 1.1.1.35). Catalysed by 3-hydroxyacyl-CoA dehydrogenase: J056_002981.
trans-Tetradec-2-enoyl-CoA => Tetradecanoyl-CoA. Tetradecanoyl-CoA + NADP+ <=> trans-Tetradec-2-enoyl-CoA + NADPH + H+ (R03989, EC 1.3.1.38). Catalysed by mitochondrial enoyl-[acyl-carrier protein] reductase / trans-2-enoyl-CoA reductase: J056_001020.
3-Oxopalmitoyl-CoA <=> (S)-3-Hydroxyhexadecanoyl-CoA. (S)-3-Hydroxyhexadecanoyl-CoA + NAD+ <=> 3-Oxopalmitoyl-CoA + NADH + H+ (R04737, EC 1.1.1.35). Catalysed by 3-hydroxyacyl-CoA dehydrogenase: J056_002981.
trans-Hexadec-2-enoyl-CoA => Palmitoyl-CoA. Palmitoyl-CoA + NADP+ <=> trans-Hexadec-2-enoyl-CoA + NADPH + H+ (R01278, EC 1.3.1.38). Catalysed by mitochondrial enoyl-[acyl-carrier protein] reductase / trans-2-enoyl-CoA reductase: J056_001020.
Palmitoyl-CoA => Hexadecanoic acid. Palmitoyl-CoA + H2O <=> CoA + Hexadecanoic acid (R01274, EC 3.1.2.22). Catalysed by palmitoyl-protein thioesterase: J056_001382.
Very-long-chain 3-oxoacyl-CoA => Very-long-chain (3R)-3-hydroxyacyl-CoA. Very-long-chain (3R)-3-hydroxyacyl-CoA + NADP+ <=> Very-long-chain 3-oxoacyl-CoA + NADPH + H+ (R10826, EC 1.1.1.330). Catalysed by 17beta-estradiol 17-dehydrogenase / very-long-chain 3-oxoacyl-CoA reductase: J056_003987.
Very-long-chain trans-2,3-dehydroacyl-CoA => Long-chain acyl-CoA. Very-long-chain acyl-CoA + NADP+ <=> Very-long-chain trans-2,3-dehydroacyl-CoA + NADPH + H+ (R10828, EC 1.3.1.93). Catalysed by very-long-chain enoyl-CoA reductase: J056_002528.
